3-deoxy-D-manno-octulosonate biosynthesis in Neomesorhizobium albiziae

Class: Carbohydrate biosynthesis. Proteins placed by automatic annotation (unreviewed entries).

Sub-pathway: 3-deoxy-D-manno-octulosonate from D-ribulose 5-phosphate
Step 2 of 3: 3-deoxy-8-phosphooctulonate synthase (EC 2.5.1.55). Genes: kdsA (SAMN04488498_11146, A0A1I4BUH7)
  D-arabinose 5-phosphate + phosphoenolpyruvate + H2O = 3-deoxy-alpha-D-manno-2-octulosonate-8-phosphate + phosphate [RHEA:14053]
